AGORA2 Paenibacillus daejeonensis DSM 15491: Unassigned
Organism: Paenibacillus daejeonensis DSM 15491
5 reactions and 3 genes.
Reactions are grouped by the subsystem they have in other AGORA2 strains.

1. Propanoate:CoA ligase (AMP-forming) irreversible (r0318i)
   ATP + H+ + Propionate => Propinol adenylate + Diphosphate  (cytoplasm)
   Genes: g.29647.CDS.5751

2. Propinol Adenylate:Coa Ligase (AMP-Forming) Ec:6.2.1.17 Ec:6.2.1.1 (r0220)
   Propinol adenylate + CoA <=> AMP + H+ + Propanoyl-CoA  (cytoplasm)
   Genes: g.29647.CDS.5751

3. ATP:(R)-Glycerate 3-Phosphotransferase Ec:2.7.1.31 (r0339)
   ATP + D-glycerate => 3-Phospho-D-glycerate + ADP + H+  (cytoplasm)
   Genes: g.29647.CDS.3822

4. Isocitrate:NADP+ Oxidoreductase (Decarboxylating) Ec:1.1.1.42 (r0422)
   Isocitrate + NADP+ <=> oxalatosuccinate(3-) + H+ + NADPH  (cytoplasm)
   Genes: g.29647.CDS.6371

5. Oxalosuccinate:NADP+ Oxidoreductase (Decarboxylating) Ec:1.1.1.42 (r0082)
   oxalatosuccinate(3-) + H+ => 2-Oxoglutarate + CO2  (cytoplasm)
   Genes: g.29647.CDS.6371

Genes: g.29647.CDS.6371, g.29647.CDS.5751, g.29647.CDS.3822